AMP biosynthesis via de novo pathway in Luteimonas chenhongjianii

Class: Purine metabolism. Proteins placed by automatic annotation (unreviewed entries).

Sub-pathway: AMP from IMP
Step 1 of 2: adenylosuccinate synthase (EC 6.3.4.4). Genes: purA (CNR27_11260, A0A290XFN5)
  IMP + L-aspartate + GTP = N(6)-(1,2-dicarboxyethyl)-AMP + GDP + phosphate + 2 H(+) [RHEA:15753]
Step 2 of 2: adenylosuccinate lyase (EC 4.3.2.2). Genes: CNR27_10175 (A0A290XF40)
  N(6)-(1,2-dicarboxyethyl)-AMP = fumarate + AMP [RHEA:16853]
  (2S)-2-[5-amino-1-(5-phospho-beta-D-ribosyl)imidazole-4-carboxamido]succinate = 5-amino-1-(5-phospho-beta-D-ribosyl)imidazole-4-carboxamide + fumarate [RHEA:23920]
